One subsystem of 16bestgem Heterosigma akashiwo, a genome-scale metabolic model of Heterosigma akashiwo: 3 reactions and 17 genes.

1. RXN-16094
   malonyl-CoA + linoleoyl-CoA + H+ → (11Z,14Z)-3-oxoicosadienoyl-CoA + CO2 + CoA  (cytosol)
   Genes: (H_akashiwo_Contig742_2_1) or (H_akashiwo_Contig3667_1_1 and H_akashiwo_Contig568_4_1 and H_akashiwo_Contig568_5_1 and H_akashiwo_Contig65_35_1) or (H_akashiwo_Contig70_32_1) or (H_akashiwo_Contig31_30_1) or (H_akashiwo_Contig248_15_1) or (H_akashiwo_Contig312_18_1) or (H_akashiwo_Contig568_4_1) or (H_akashiwo_Contig3667_1_1 and H_akashiwo_Contig568_5_1) or (H_akashiwo_Contig3667_1_1 and H_akashiwo_Contig568_4_1 and H_akashiwo_Contig568_5_1) or (H_akashiwo_Contig2468_1_1) or (H_akashiwo_Contig393_10_1)

2. RXN-16095
   (11Z,14Z)-3-oxoicosadienoyl-CoA + NADPH + H+ → (3R,11Z,14Z)-3-hydroxyicosadienoyl-CoA + NADP+  (cytosol)
   Genes: (H_akashiwo_Contig109_4_1) or (H_akashiwo_Contig135_9_1 and H_akashiwo_Contig220_6_1)

3. RXN-16097
   (2E,11Z,14Z)-icosatrienoyl-CoA + NADPH + H+ → (11Z,14Z)-icosadienoyl-CoA + NADP+  (cytosol)
   Genes: (H_akashiwo_Contig1084_3_1) or (H_akashiwo_Contig3_209_1) or (H_akashiwo_Contig447_3_1)

Genes: H_akashiwo_Contig742_2_1, H_akashiwo_Contig3667_1_1, H_akashiwo_Contig568_4_1, H_akashiwo_Contig568_5_1, H_akashiwo_Contig65_35_1, H_akashiwo_Contig70_32_1, H_akashiwo_Contig31_30_1, H_akashiwo_Contig248_15_1, H_akashiwo_Contig312_18_1, H_akashiwo_Contig2468_1_1, H_akashiwo_Contig393_10_1, H_akashiwo_Contig109_4_1, H_akashiwo_Contig135_9_1, H_akashiwo_Contig220_6_1, H_akashiwo_Contig1084_3_1, H_akashiwo_Contig3_209_1, H_akashiwo_Contig447_3_1

Subsystem: arachidonate biosynthesis V (8-detaturase, mammals)